Purine biosynthesis in Stutzerimonas stutzeri A1501

Genome GCF_000013785.1 (Gammaproteobacteria); 17 of 20 orthologous groups present.

- PurF, Glutamine phosphoribosylpyrophosphate amidotransferase (COG0034; EC 2.4.2.14): PST_RS09040 (WP_011912937.1, 501 aa)
- PurD, Phosphoribosylamine-glycine ligase (COG0151; EC 6.3.4.13): PST_RS16470 (WP_011914343.1, 430 aa)
- PurN, Folate-dependent phosphoribosylglycinamide formyltransferase (COG0299; EC 2.1.2.2): PST_RS14200 (WP_011913934.1, 215 aa)
- PurT, Formate-dependent phosphoribosylglycinamide formyltransferase (COG0027; EC 2.1.2.-): PST_RS06035 (WP_011912369.1, 393 aa)
- PurU, Formyltetrahydrofolate hydrolase (COG0788; EC 3.5.1.10): PST_RS05930 (WP_014596019.1, 283 aa)
- PurL1, Phosphoribosylformylglycinamidine (FGAM) synthase, synthetase domain (COG0046; EC 6.3.5.3): PST_RS06000 (WP_011912362.1, 1298 aa)
- PurL2, Phosphoribosylformylglycinamidine (FGAM) synthase, glutamine amidotransferase domain (COG0047; EC 6.3.5.3): PST_RS06000 (WP_011912362.1, 1298 aa)
- PurM, Phosphoribosylaminoimidazole (AIR) synthetase (COG0150; EC 6.3.3.1): PST_RS14195 (WP_041755614.1, 352 aa)
- PurK, Phosphoribosylaminoimidazole carboxylase (NCAIR synthetase) (COG0026; EC 6.3.4.18): PST_RS01050 (WP_011911449.1, 361 aa)
- PurE, Phosphoribosylcarboxyaminoimidazole (NCAIR) mutase (COG0041; EC 5.4.99.18): PST_RS01045 (WP_013981400.1, 162 aa)
- PurC, Phosphoribosylaminoimidazole-succinocarboxamide (SAICAR) synthase (COG0152; EC 6.3.2.6): PST_RS13980 (WP_013983421.1, 289 aa)
- PurB, Adenylosuccinate lyase (COG0015; EC 4.3.2.2): PST_RS06395 (WP_011912438.1, 453 aa), PST_RS11615 (WP_041755515.1, 456 aa)
- PurH, Phosphoribosylaminoimidazolecarboxamide formyltransferase (AICAR transformylase) (COG0138; EC 2.1.2.3): PST_RS16465 (WP_011914342.1, 534 aa)
- PurA, Adenylosuccinate synthase (COG0104; EC 6.3.4.4): PST_RS18245 (WP_014597763.1, 431 aa)
- GuaB, IMP dehydrogenase/GMP reductase (COG0516; EC 1.1.1.205): PST_RS15085 (WP_011914103.1, 489 aa)
- GuaA1, GMP synthase, glutamine amidotransferase domain (COG0518; EC 6.3.5.2): PST_RS15080 (WP_011914102.1, 526 aa)
- GuaA2, GMP synthase, PP-ATPase domain/subunit (COG0519; EC 6.3.5.2): PST_RS15080 (WP_011914102.1, 526 aa)
Not found in this genome: PurS (COG1828), PurP (COG1759), PurO (COG3363)
